Glycerolipid metabolism - Methylophaga marina
KEGG pathway mmaf00561
Organism: Methylophaga marina (Prokaryotes > Bacteria > other Gammaproteobacteria > Methylophaga)
Derived from the reference map by orthology, which does not show that the pathway is active here.
Class: Metabolism > Lipid metabolism

## Reactions
1-Acyl-sn-glycerol 3-phosphate => Phosphatidate. Phosphatidate + CoA <=> 1-Acyl-sn-glycerol 3-phosphate + Acyl-CoA (R02241, EC 2.3.1.51). Catalysed by 1-acyl-sn-glycerol-3-phosphate acyltransferase: GCM100_11310, lptA (GCM100_12120).
Acyl phosphate + sn-Glycerol 3-phosphate => 1-Acyl-sn-glycerol 3-phosphate. Acyl phosphate + sn-Glycerol 3-phosphate <=> 1-Acyl-sn-glycerol 3-phosphate + Orthophosphate (R12241, EC 2.3.1.275). Catalysed by acyl phosphate:glycerol-3-phosphate acyltransferase: GCM100_14350.
1,2-Diacyl-sn-glycerol => Phosphatidate. ATP + 1,2-Diacyl-sn-glycerol <=> ADP + Phosphatidate (R02240, EC 2.7.1.107). Catalysed by diacylglycerol kinase (ATP): dgkA (GCM100_15510).
1,2-Diacyl-sn-glycerol => 1,2-Diacyl-3-alpha-D-glucosyl-sn-glycerol. UDP-glucose + 1,2-Diacyl-sn-glycerol <=> UDP + 1,2-Diacyl-3-alpha-D-glucosyl-sn-glycerol (R10850, EC 2.4.1.337). Catalysed by 1,2-diacylglycerol 3-alpha-glucosyltransferase/glucuronosyltransferase: GCM100_20470.
Glycerone => Glycerone phosphate. Phosphoenolpyruvate + Glycerone <=> Pyruvate + Glycerone phosphate (R01012, EC 2.7.1.121). Catalysed by phosphoenolpyruvate---glycerone phosphotransferase subunit DhaK: GCM100_18910; phosphoenolpyruvate---glycerone phosphotransferase subunit DhaL: GCM100_18920.
Acyl-[acyl-carrier protein] => Acyl phosphate. Acyl-[acyl-carrier protein] + Orthophosphate <=> Acyl phosphate + Acyl-carrier protein (R12240, EC 2.3.1.274). Catalysed by phosphate acyltransferase: plsX (GCM100_30950).
